Phosphatidylinositol signaling pathway in Cyprinus carpio carpio

Class: Signal transduction. Proteins placed by automatic annotation (unreviewed entries).

Member. Genes: ENSCCRG00000034683.2 (A0A8C1DQD0), ENSCCRG00000038974.2 (A0A8C1E5C9), ENSCCRG00000039191.2 (A0A8C1EBN9), ENSCCRG00000052641.2 (A0A8C1FVB5)
  1D-myo-inositol 3,4-bisphosphate + H2O = 1D-myo-inositol 3-phosphate + phosphate [RHEA:43388]
  1D-myo-inositol 1,3,4-trisphosphate + H2O = 1D-myo-inositol 1,3-bisphosphate + phosphate [RHEA:43392]
Member. Genes: ENSCCRG00000038974.2 (A0A8C1E5Y9), ENSCCRG00000039191.2 (A0A8C1E7W0), ENSCCRG00000052641.2 (A0A8C1FU68), ENSCCRG00000034683.2 (A0A8C1HPS4)
  1D-myo-inositol 1,3,4-trisphosphate + H2O = 1D-myo-inositol 1,3-bisphosphate + phosphate [RHEA:43392]
  1D-myo-inositol 3,4-bisphosphate + H2O = 1D-myo-inositol 3-phosphate + phosphate [RHEA:43388]
